Arginine and proline metabolism in Paenibacillus swuensis DY6
Subsystem of EMBL GEMs Paenibacillus swuensis DY6, a genome-scale metabolic model of Paenibacillus swuensis DY6. It holds 34 reactions and 36 genes.
The model file names no subsystems; reactions are grouped by the subsystem or pathway that their identifiers have in BiGG, VMH, KEGG or MetaCyc, so a group may be only a fragment of its pathway.

1. Acetylornithine deacetylase (ACODA), EC 3.5.1.16
   N2-Acetyl-L-ornithine + H2O → Acetate + Ornithine  (cytosol)

2. Ornithine carbamoyltransferase (OCBT), EC 2.1.3.3
   Carbamoyl phosphate + Ornithine ⇌ L-Citrulline + H+ + Phosphate  (cytosol)
   Genes: WP_068611054.1

3. Argininosuccinate synthase (ARGSS), EC 6.3.4.5
   L-Aspartate + ATP + L-Citrulline → AMP + N(omega)-(L-Arginino)succinate + H+ + Diphosphate  (cytosol)
   Genes: WP_068606496.1

4. Argininosuccinate lyase (ARGSL), EC 4.3.2.1
   N(omega)-(L-Arginino)succinate ⇌ L-Arginine + Fumarate  (cytosol)
   Genes: WP_068606498.1

5. Arginine decarboxylase (ARGDC), EC 4.1.1.19
   L-Arginine + H+ → Agmatine + CO2  (cytosol)
   Genes: WP_068605381.1 or WP_068608057.1

6. Agmatinase (AGMT), EC 3.5.3.11
   Agmatine + H2O → Putrescine + Urea  (cytosol)
   Genes: WP_068605180.1 or WP_068605743.1

7. Putrescine Transaminase (PTRCTA), EC 2.6.1.82
   2-Oxoglutarate + Putrescine → 4-Aminobutanal + L-Glutamate  (cytosol)

8. Aminobutyraldehyde dehydrogenase (ABUTD), EC 1.2.1.3
   4-Aminobutanal + H2O + Nicotinamide adenine dinucleotide → 4-Aminobutanoate + 2 H+ + Nicotinamide adenine dinucleotide - reduced  (cytosol)
   Genes: WP_082882595.1

9. 4-aminobutyrate transaminase (ABTA), EC 2.6.1.19
   4-Aminobutanoate + 2-Oxoglutarate → L-Glutamate + Succinic semialdehyde  (cytosol)
   Genes: WP_068610986.1

10. N-acetylglutamate synthase (ACGS), EC 2.3.1.1
   Acetyl-CoA + L-Glutamate → N-Acetyl-L-glutamate + Coenzyme A + H+  (cytosol)
   Genes: WP_068606490.1 or WP_068611118.1

11. Acetylglutamate kinase (ACGK), EC 2.7.2.8
   N-Acetyl-L-glutamate + ATP → N-Acetyl-L-glutamyl 5-phosphate + ADP  (cytosol)
   Genes: WP_068606491.1

12. N-acetyl-g-glutamyl-phosphate reductase (AGPR), EC 1.2.1.38
   N-Acetyl-L-glutamate 5-semialdehyde + Nicotinamide adenine dinucleotide phosphate + Phosphate ⇌ N-Acetyl-L-glutamyl 5-phosphate + H+ + Nicotinamide adenine dinucleotide phosphate - reduced  (cytosol)
   Genes: WP_068605917.1 or WP_068606488.1

13. Acetylornithine transaminase (ACOTA), EC 2.6.1.11
   N2-Acetyl-L-ornithine + 2-Oxoglutarate ⇌ N-Acetyl-L-glutamate 5-semialdehyde + L-Glutamate  (cytosol)
   Genes: WP_082882475.1

14. Glutamate 5-kinase (GLU5K), EC 2.7.2.11
   ATP + L-Glutamate → ADP + L-Glutamate 5-phosphate  (cytosol)
   Genes: WP_082882782.1

15. Glutamate-5-semialdehyde dehydrogenase (G5SD), EC 1.2.1.41
   L-Glutamate 5-phosphate + H+ + Nicotinamide adenine dinucleotide phosphate - reduced → L-Glutamate 5-semialdehyde + Nicotinamide adenine dinucleotide phosphate + Phosphate  (cytosol)
   Genes: WP_068609136.1

16. L-glutamate 5-semialdehyde dehydratase (spontaneous) (G5SADs)
   L-Glutamate 5-semialdehyde → 1-Pyrroline-5-carboxylate + H+ + H2O  (cytosol)
   Genes: none (spontaneous)

17. 1-pyrroline-5-carboxylate dehydrogenase (P5CD), EC 1.5.1.12
   1-Pyrroline-5-carboxylate + 2 H2O + Nicotinamide adenine dinucleotide → L-Glutamate + H+ + Nicotinamide adenine dinucleotide - reduced  (cytosol)
   Genes: WP_068603930.1

18. 2-keto-4-methylthiobutyrate transamination (UNK3), EC 2.6.1.5, 2.6.1.57
   L-Glutamate + 2-keto-4-methylthiobutyrate → 2-Oxoglutarate + L-Methionine  (cytosol)
   Genes: WP_068603475.1

19. Ornithine transaminase (ORNTA), EC 2.6.1.13
   2-Oxoglutarate + Ornithine → L-Glutamate + L-Glutamate 5-semialdehyde  (cytosol)
   Genes: WP_068603932.1

20. Pyrroline-5-carboxylate reductase (P5CR), EC 1.5.1.2
   1-Pyrroline-5-carboxylate + 2 H+ + Nicotinamide adenine dinucleotide phosphate - reduced → Nicotinamide adenine dinucleotide phosphate + L-Proline  (cytosol)
   Genes: WP_068607652.1 or WP_068609138.1

21. Pyrroline-5-carboxylate reductase(nadh) (P5CRx), EC 1.5.99.8
   1-Pyrroline-5-carboxylate + 2 H+ + Nicotinamide adenine dinucleotide - reduced → Nicotinamide adenine dinucleotide + L-Proline  (cytosol)
   Genes: WP_068607652.1

22. Gamma-hydroxybutyrate dehydrogenase (NADH) (GHBDHx), EC 1.1.1.61
   H+ + Nicotinamide adenine dinucleotide - reduced + Succinic semialdehyde ⇌ Gamma-hydroxybutyrate + Nicotinamide adenine dinucleotide  (cytosol)

23. Succinate-semialdehyde dehydrogenase (NAD) (SSALx), EC 1.2.1.24
   H2O + Nicotinamide adenine dinucleotide + Succinic semialdehyde → 2 H+ + Nicotinamide adenine dinucleotide - reduced + Succinate  (cytosol)
   Genes: WP_068605888.1

24. Succinate-semialdehyde dehydrogenase (NADP) (SSALy), EC 1.2.1.79
   H2O + Nicotinamide adenine dinucleotide phosphate + Succinic semialdehyde → 2 H+ + Nicotinamide adenine dinucleotide phosphate - reduced + Succinate  (cytosol)
   Genes: WP_068609696.1

25. Spermidine synthase (SPMS), EC 2.5.1.16
   S-Adenosylmethioninamine + Putrescine → 5-Methylthioadenosine + H+ + Spermidine  (cytosol)
   Genes: WP_068605182.1

26. Methylthioadenosine nucleosidase (MTAN), EC 3.2.2.9
   5-Methylthioadenosine + H2O → 5-Methylthio-D-ribose + Adenine  (cytosol)
   Genes: WP_068608117.1

27. 5-methylthioribose kinase (MTRK), EC 2.7.1.100
   5-Methylthio-D-ribose + ATP → ADP + H+ + 5-Methylthio-5-deoxy-D-ribose 1-phosphate  (cytosol)
   Genes: WP_068610371.1

28. 5-methylthioribose-1-phosphate isomerase (MTRI), EC 5.3.1.23
   5-Methylthio-5-deoxy-D-ribose 1-phosphate ⇌ 5-Methylthio-5-deoxy-D-ribulose 1-phosphate  (cytosol)
   Genes: WP_068610372.1

29. 5-Methylthio-5-deoxy-D-ribulose 1-phosphate dehydratase (MDRPD), EC 4.2.1.109
   5-Methylthio-5-deoxy-D-ribulose 1-phosphate → H2O + 2,3-diketo-5-methylthio-1-phosphopentane  (cytosol)
   Genes: WP_068609144.1

30. Ornithine cyclodeaminase (ORNCD), EC 4.3.1.12
   Ornithine → Ammonium + L-Proline  (cytosol)
   Genes: WP_068606054.1

31. Ornithine Decarboxylase (ORNDC), EC 4.1.1.17
   H+ + Ornithine → CO2 + Putrescine  (cytosol)
   Genes: WP_068605381.1

32. Adenosylmethionine decarboxylase (ADMDC), EC 4.1.1.50
   S-Adenosyl-L-methionine + H+ → S-Adenosylmethioninamine + CO2  (cytosol)
   Genes: WP_068607395.1 or WP_082882708.1

33. Aminopeptidase (pro-gly) (AMPTASEPG)
   H2O + L-Prolinylglycine → Glycine + L-Proline  (cytosol)
   Genes: WP_068609392.1 or WP_082882397.1

34. Carbamoyl-phosphate synthase (glutamine-hydrolysing) (CBPS), EC 6.3.5.5
   2 ATP + L-Glutamine + H2O + Bicarbonate → 2 ADP + Carbamoyl phosphate + L-Glutamate + 2 H+ + Phosphate  (cytosol)
   Genes: WP_068607990.1 and WP_068607993.1

Genes: WP_068610986.1, WP_082882595.1, WP_068606491.1, WP_068606490.1, WP_068611118.1, WP_082882475.1, WP_068607395.1, WP_082882708.1, WP_068605180.1, WP_068605743.1, WP_068605917.1, WP_068606488.1, WP_068609392.1, WP_082882397.1, WP_068605381.1, WP_068608057.1, WP_068606498.1, WP_068606496.1, WP_068607990.1, WP_068607993.1, WP_068609136.1, WP_082882782.1, WP_068609144.1, WP_068608117.1, WP_068610372.1, WP_068610371.1, WP_068611054.1, WP_068606054.1, WP_068603932.1, WP_068603930.1, WP_068607652.1, WP_068609138.1, WP_068605182.1, WP_068605888.1, WP_068609696.1, WP_068603475.1